Styrene degradation - Leucobacter denitrificans
KEGG pathway ldn00643
Organism: Leucobacter denitrificans (Prokaryotes > Bacteria > Actinomycetota > Leucobacter)
Derived from the reference map by orthology, which does not show that the pathway is active here.
Class: Metabolism > Xenobiotics biodegradation and metabolism

[Reactions]
* Acrylamide => Acrylic acid. Acrylic acid + Ammonia <=> Acrylamide + H2O (R05551, EC 3.5.1.4). Catalysed by amidase: H9L06_08150.
* 3-Vinylcatechol => 2-Hydroxy-6-oxoocta-2,4,7-trienoate. 3-Vinylcatechol + Oxygen <=> 2-Hydroxy-6-oxoocta-2,4,7-trienoate (R05404, EC 1.13.11.2). Catalysed by catechol 2,3-dioxygenase: H9L06_01400, H9L06_04705.
* 2-Phenylacetamide => Phenylacetic acid. 2-Phenylacetamide + H2O <=> Phenylacetic acid + Ammonia (R02540, EC 3.5.1.4). Catalysed by amidase: H9L06_08150.
